Organism: Aromatoleum tolulyticum. Proteins placed by automatic annotation (unreviewed entries).

Sub-pathway: FAD from FMN
Step 1 of 1: FAD synthase (EC 2.7.7.2); riboflavin kinase (EC 2.7.1.26). Genes: SAMN05421829_10877 (A0A1N6WUL7)
  FMN + ATP + H(+) = FAD + diphosphate [RHEA:17237]
  riboflavin + ATP = FMN + ADP + H(+) [RHEA:14357]

Pathway: FAD biosynthesis (cofactor biosynthesis) in Aromatoleum tolulyticum.
